EMBL GEMs Mycobacterium aurum NCTC 10437: 4 hydroxyphenylacetate catabolism
Organism: Mycobacterium aurum NCTC 10437
5 reactions and 2 genes.
The model file names no subsystems; reactions are grouped by the subsystem or pathway that their identifiers have in BiGG, VMH, KEGG or MetaCyc, so a group may be only a fragment of its pathway.

1. 4 hydroxyphenylacetate 3 monooxygenase nadh (HPA3MO), EC 1.14.14.9
   H+ + Nicotinamide adenine dinucleotide - reduced + O2 + 4-Hydroxyphenylacetate → H2O + Nicotinamide adenine dinucleotide + 3-4-Dihydroxyphenylacetate  (cytosol)

2. 3 4 dihydroxyphenylacetate 2 3 dioxygenase (DHPDO), EC 1.13.11.15
   O2 + 3-4-Dihydroxyphenylacetate → H+ + 2-Hydroxy-5-carboxymethylmuconate-Semialdehyde  (cytosol)

3. 4 carboxy 2 hydroxymuconate 6 semialdehyde dehydrogenase (CMCMSAD), EC 1.2.1.60
   H2O + Nicotinamide adenine dinucleotide + 2-Hydroxy-5-carboxymethylmuconate-Semialdehyde → 2 H+ + Nicotinamide adenine dinucleotide - reduced + 5-Carboxymethyl-2-hydroxymuconate  (cytosol)
   Genes: WP_048630898.1

4. 5 carboxymethyl 2 hydroxymuconate delta isomerase (CMHMI), EC 5.3.3.10
   5-Carboxymethyl-2-hydroxymuconate → 5-Carboxy-2-oxohept-3-enedioate  (cytosol)

5. 5 carboxy 2 oxohept 3 enedioate decarboxylation (OPTCCL)
   H+ + 5-Carboxy-2-oxohept-3-enedioate → CO2 + 2-Hydroxyhepta-2-4-dienedioate  (cytosol)
   Genes: WP_048630613.1

Genes: WP_048630898.1, WP_048630613.1